A KEGG organism pathway
Organism: Erysipelothrix inopinata (Prokaryotes > Bacteria > other Bacillota > Erysipelothrix)
Projected from a reference pathway through KEGG orthologs, so not all of it need apply to this organism.

## Reaction sequence 1 (genes listed for only part of it)
1. CO2 + D-Ribulose 1,5-bisphosphate => 3-Phospho-D-glycerate. Reaction R00024. No gene is listed for this step.
2. 3-Phospho-D-glycerate => 3-Phospho-D-glyceroyl phosphate. ATP + 3-Phospho-D-glycerate <=> ADP + 3-Phospho-D-glyceroyl phosphate (R01512, EC 2.7.2.3). Catalysed by phosphoglycerate kinase: H9L01_04750.
3. 3-Phospho-D-glyceroyl phosphate => D-Glyceraldehyde 3-phosphate. D-Glyceraldehyde 3-phosphate + Orthophosphate + NAD+ <=> 3-Phospho-D-glyceroyl phosphate + NADH + H+ (R01061, EC 1.2.1.12). Catalysed by glyceraldehyde 3-phosphate dehydrogenase (phosphorylating): gap (H9L01_01900).
4. D-Glyceraldehyde 3-phosphate <=> Glycerone phosphate (R01015, EC 5.3.1.1). Catalysed by triosephosphate isomerase (TIM): H9L01_04755.
5. D-Glyceraldehyde 3-phosphate + Glycerone phosphate => D-Fructose 1,6-bisphosphate. D-Fructose 1,6-bisphosphate <=> Glycerone phosphate + D-Glyceraldehyde 3-phosphate (R01068, EC 4.1.2.13). Catalysed by fructose-bisphosphate aldolase, class I: H9L01_09900; fructose-bisphosphate aldolase, class II: fba (H9L01_02500).
6. D-Fructose 1,6-bisphosphate => D-Fructose 6-phosphate. Reaction R00762. No gene is listed for this step.
7. D-Fructose 6-phosphate + D-Glyceraldehyde 3-phosphate <=> D-Erythrose 4-phosphate + D-Xylulose 5-phosphate (R01067, EC 2.2.1.1). Catalysed by transketolase: tkt (H9L01_03470).
8. D-Erythrose 4-phosphate + Glycerone phosphate => Sedoheptulose 1,7-bisphosphate. Sedoheptulose 1,7-bisphosphate <=> Glycerone phosphate + D-Erythrose 4-phosphate (R01829, EC 4.1.2.13). Catalysed by fructose-bisphosphate aldolase, class I: H9L01_09900; fructose-bisphosphate aldolase, class II: fba.
9. From the product of step 7: D-Erythrose 4-phosphate + D-Fructose 6-phosphate => Sedoheptulose 7-phosphate + D-Glyceraldehyde 3-phosphate. Reaction R08575. No gene is listed for this step.
10. From the product of step 8: Sedoheptulose 1,7-bisphosphate => Sedoheptulose 7-phosphate. Reaction R01845. No gene is listed for this step.
11. Sedoheptulose 7-phosphate + D-Glyceraldehyde 3-phosphate <=> D-Ribose 5-phosphate + D-Xylulose 5-phosphate (R01641, EC 2.2.1.1). Catalysed by transketolase: tkt.
12. D-Ribose 5-phosphate <=> D-Ribulose 5-phosphate (R01056, EC 5.3.1.6). Catalysed by ribose 5-phosphate isomerase B: H9L01_02360.
13. From the product of step 11: D-Xylulose 5-phosphate => D-Ribulose 5-phosphate. D-Ribulose 5-phosphate <=> D-Xylulose 5-phosphate (R01529, EC 5.1.3.1). Catalysed by ribulose-phosphate 3-epimerase: H9L01_05500, rpe (H9L01_08975).
14. D-Ribulose 5-phosphate => D-Ribulose 1,5-bisphosphate. Reaction R01523. No gene is listed for this step.

## Further reactions
* Pyruvate => Phosphoenolpyruvate. ATP + Pyruvate + Orthophosphate <=> AMP + Phosphoenolpyruvate + Diphosphate (R00206, EC 2.7.9.1). Catalysed by pyruvate, orthophosphate dikinase: H9L01_09125.
* Oxaloacetate => Phosphoenolpyruvate. ATP + Oxaloacetate <=> ADP + Phosphoenolpyruvate + CO2 (R00341, EC 4.1.1.49). Catalysed by phosphoenolpyruvate carboxykinase (ATP): H9L01_06245.

This pathway is Carbon fixation in photosynthetic organisms - Erysipelothrix inopinata.
KEGG pathway eio00710
Class: Metabolism > Energy metabolism
